Tetrahydrofolate biosynthesis in Candidatus Manganitrophus noduliformans

Class: Cofactor biosynthesis. Proteins placed by automatic annotation (unreviewed entries).

Sub-pathway: 2-amino-4-hydroxy-6-hydroxymethyl-7,8-dihydropteridine diphosphate from 7,8-dihydroneopterin triphosphate
Step 3 of 4: dihydroneopterin aldolase (EC 4.1.2.25). Genes: folB (MNODULE_00905, A0A7X6I947)
  7,8-dihydroneopterin = 6-hydroxymethyl-7,8-dihydropterin + glycolaldehyde [RHEA:10540]

Sub-pathway: 7,8-dihydrofolate from 2-amino-4-hydroxy-6-hydroxymethyl-7,8-dihydropteridine diphosphate and 4-aminobenzoate
Step 1 of 2: dihydropteroate synthase (EC 2.5.1.15). Genes: folP (MNODULE_08025, A0A7X6DP29)
  (7,8-dihydropterin-6-yl)methyl diphosphate + 4-aminobenzoate = 7,8-dihydropteroate + diphosphate [RHEA:19949]

Not placed at a step:
Other members. Genes: folK (MNODULE_07195, A0A7X6IAG5)
